# Photosynthesis > photophosphorylation > photosystem I > PS-I complex > component PsaN

Organism: Lupinus albus
Source: MapMan bin assignment (PLAZA 5.0)

Genes assigned to this bin (1):
- Lalb_Chr13g0296451

Identifier: 1.1.4.2.14
Parent bin: Photosynthesis > photophosphorylation > photosystem I > PS-I complex
